Pathway: Arginine biosynthesis - Macaca thibetana thibetana (Pere David's macaque)
KEGG pathway mthb00220
Organism: Macaca thibetana thibetana (Pere David's macaque) (Eukaryotes > Animals > Mammals > Primates)
Projected from a reference pathway through KEGG orthologs, so not all of it need apply to this organism.
Class: Metabolism > Amino acid metabolism

[Urea cycle (module M00029, complete in this genome)]
1) Ammonia => Carbamoyl phosphate. 2 ATP + Ammonia + CO2 + H2O <=> 2 ADP + Orthophosphate + Carbamoyl phosphate (R00149, EC 6.3.4.16). Catalysed by carbamoyl-phosphate synthase (ammonia): CPS1 (126932526).
2) Carbamoyl phosphate + L-Ornithine => L-Citrulline. Carbamoyl phosphate + L-Ornithine <=> Orthophosphate + L-Citrulline (R01398, EC 2.1.3.3). Catalysed by ornithine carbamoyltransferase: OTC (126946362).
3) L-Citrulline + L-Aspartate => N-(L-Arginino)succinate. ATP + L-Citrulline + L-Aspartate <=> AMP + Diphosphate + N-(L-Arginino)succinate (R01954, EC 6.3.4.5). Catalysed by argininosuccinate synthase: ASS1 (126936996), 126937465.
4) N-(L-Arginino)succinate => L-Arginine + Fumarate. N-(L-Arginino)succinate <=> Fumarate + L-Arginine (R01086, EC 4.3.2.1). Catalysed by argininosuccinate lyase: ASL (126950298).
5) L-Arginine => L-Ornithine + Urea. L-Arginine + H2O <=> L-Ornithine + Urea (R00551, EC 3.5.3.1). Catalysed by arginase: ARG1 (126952049), ARG2 (126958652).

[Ornithine-ammonia cycle (module M00978, partly present)]
1) Ammonia => L-Glutamine. ATP + L-Glutamate + Ammonia <=> ADP + Orthophosphate + L-Glutamine (R00253, EC 6.3.1.2). Catalysed by glutamine synthetase: GLUL (126940476).
2) L-Glutamine => Carbamoyl phosphate. 2 ATP + L-Glutamine + HCO3- + H2O <=> 2 ADP + Orthophosphate + L-Glutamate + Carbamoyl phosphate (R00575, EC 6.3.5.5). Catalysed by carbamoyl-phosphate synthase / aspartate carbamoyltransferase / dihydroorotase: CAD (126933727).
3) Carbamoyl phosphate => L-Citrulline. Reaction R01398 (OTC), as in step 2 of module M00029.
4) L-Citrulline => N-(L-Arginino)succinate. Reaction R01954 (ASS1, 126937465), as in step 3 of module M00029.
5) N-(L-Arginino)succinate => L-Arginine. Reaction R01086 (ASL), as in step 4 of module M00029.
6) L-Arginine => CO2 + Ammonia. Reaction R13308. No gene is listed for this step.

[Further reactions]
- L-Glutamate => N-Acetyl-L-glutamate. Acetyl-CoA + L-Glutamate <=> CoA + N-Acetyl-L-glutamate (R00259, EC 2.3.1.1). Catalysed by N-acetylglutamate synthase: NAGS (126938679).
- N-Acetylornithine => L-Ornithine. N-Acetylornithine + H2O <=> Acetate + L-Ornithine (R00669, EC 3.5.1.14). Catalysed by aminoacylase: 126948694, 126948695.
- L-Glutamate <=> Ammonia. L-Glutamate + NAD+ + H2O <=> 2-Oxoglutarate + Ammonia + NADH + H+ (R00243, EC 1.4.1.3). Catalysed by glutamate dehydrogenase (NAD(P)+): GLUD1 (126962242), 126962609.
- L-Glutamate <=> Ammonia. L-Glutamate + NADP+ + H2O <=> 2-Oxoglutarate + Ammonia + NADPH + H+ (R00248, EC 1.4.1.3). Catalysed by glutamate dehydrogenase (NAD(P)+): GLUD1, 126962609.
- L-Arginine <=> L-Citrulline. 2 L-Arginine + 4 Oxygen + 3 NADPH + 3 H+ <=> 2 Nitric oxide + 2 L-Citrulline + 3 NADP+ + 4 H2O (R00557, EC 1.14.13.39). Catalysed by nitric-oxide synthase, brain: NOS1 (126930595); nitric-oxide synthase, inducible: NOS2 (126938749); nitric-oxide synthase, endothelial: NOS3 (126951570).
- L-Glutamine => Ammonia. L-Glutamine + H2O <=> L-Glutamate + Ammonia (R00256, EC 3.5.1.2, 6.3.5.5). Catalysed by glutaminase: GLS2 (126930374), GLS (126932638); carbamoyl-phosphate synthase / aspartate carbamoyltransferase / dihydroorotase: CAD.
- 2-Oxoglutarate => L-Glutamate. L-Alanine + 2-Oxoglutarate <=> Pyruvate + L-Glutamate (R00258, EC 2.6.1.2). Catalysed by alanine transaminase: GPT2 (126944164), GPT (126960968).
- 2-Oxoglutarate => L-Glutamate. L-Aspartate + 2-Oxoglutarate <=> Oxaloacetate + L-Glutamate (R00355, EC 2.6.1.1). Catalysed by aspartate aminotransferase, cytoplasmic: GOT1L1 (126961207), GOT1 (126963395); aspartate aminotransferase, mitochondrial: GOT2 (126944962).

[Compounds on the reference map, across all species]
CO2; Ammonia; L-Glutamate; 2-Oxoglutarate; L-Aspartate; L-Arginine; L-Glutamine; L-Ornithine; Urea; Fumarate; Carbamoyl phosphate; HCO3-; L-Citrulline; N-Acetylornithine; N-Acetyl-L-glutamate; Urea-1-carboxylate; N-Acetyl-L-glutamate 5-semialdehyde; N-(L-Arginino)succinate; N-Acetyl-L-glutamate 5-phosphate; N-Acetyl-L-citrulline; LysW-L-glutamate; LysW-L-glutamyl 5-phosphate; LysW-L-glutamate 5-semialdehyde; LysW-L-ornithine

[Modules complete in this genome]
- Urea cycle (M00029)
- Arginine biosynthesis, ornithine => arginine (M00844)

[Related pathways]
- Citrate cycle (TCA cycle); Pyrimidine metabolism; Alanine, aspartate and glutamate metabolism; Arginine and proline metabolism; D-Amino acid metabolism; Nitrogen metabolism
